Amino acid metabolism > degradation > branched-chain amino acid > leucine > methylcrotonoyl-CoA carboxylase heterodimer
Brassica napus, MapMan bin assignment (PLAZA 5.0)

Identifier: 4.2.7.5.1
Parent bin: Amino acid metabolism > degradation > branched-chain amino acid > leucine
Child terms with annotated genes: Amino acid metabolism > degradation > branched-chain amino acid > leucine > methylcrotonoyl-CoA carboxylase heterodimer > subunit alpha (2); Amino acid metabolism > degradation > branched-chain amino acid > leucine > methylcrotonoyl-CoA carboxylase heterodimer > subunit beta (4)

Amino acid metabolism > degradation > branched-chain amino acid > leucine > methylcrotonoyl-CoA carboxylase heterodimer > subunit alpha (2):
- A09p68350
- C08p52920

Amino acid metabolism > degradation > branched-chain amino acid > leucine > methylcrotonoyl-CoA carboxylase heterodimer > subunit beta (4):
- A03p62570
- A08p17180
- C03p86150
- C07p60130
